Thiamine diphosphate biosynthesis in Mucilaginibacter terrigena

Class: Cofactor biosynthesis. Proteins placed by automatic annotation (unreviewed entries).

Sub-pathway: thiamine diphosphate from thiamine phosphate
Step 1 of 1: thiamine-phosphate kinase (EC 2.7.4.16). Genes: thiL (EWM62_13385, A0A4Q5LKZ5)
  thiamine phosphate + ATP = thiamine diphosphate + ADP [RHEA:15913]
